# RNA degradation - Floricoccus penangensis
KEGG pathway fpen03018
Organism: Floricoccus penangensis (Prokaryotes > Bacteria > Bacilli > Floricoccus)
Genes are placed on KEGG's reference pathway by orthology. The organism may not use every step.
Only part of this genome's gene assignments is listed here.
Class: Genetic Information Processing > Folding, sorting and degradation

## Genes
- pfkA (KIW23_06120): 6-phosphofructokinase 1 [K00850; EC 2.7.1.11]
- ppk1 (KIW23_03535): polyphosphate kinase [K00937; EC 2.7.4.1]
- ppk1 (KIW23_05865): polyphosphate kinase [K00937; EC 2.7.4.1]
- pnp (KIW23_08160): polyribonucleotide nucleotidyltransferase [K00962; EC 2.7.7.8]
- eno (KIW23_02130): enolase 1/2/3 [K01689; EC 4.2.1.11]
- dnaK (KIW23_02610): molecular chaperone DnaK [K04043]
- groL (KIW23_08255): chaperonin GroEL [K04077; EC 5.6.1.7]
- KIW23_03160: DEAD/DEAH box helicase [K05592; EC 5.6.2.7]
- rnr (KIW23_03850): ribonuclease R [K12573; EC 3.1.13.1]
- rny (KIW23_04005): ribonucrease Y [K18682; EC 3.1.-.-]
